A KEGG organism pathway
Organism: Qipengyuania flava (Prokaryotes > Bacteria > Alphaproteobacteria > Qipengyuania)
Derived from the reference map by orthology, which does not show that the pathway is active here.

[Reaction sequence 1]
1) Acetyl-[acyl-carrier protein] + Malonyl-[acyl-carrier protein] => Acetoacetyl-[acp]. Acetyl-[acyl-carrier protein] + Malonyl-[acyl-carrier protein] <=> Acetoacetyl-[acp] + CO2 + Acyl-carrier protein (R04355, EC 2.3.1.179, 2.3.1.41). Catalysed by 3-oxoacyl-[acyl-carrier-protein] synthase I: CHH26_07760; 3-oxoacyl-[acyl-carrier-protein] synthase II: fabF (CHH26_10475).
2) Acetoacetyl-[acp] <=> (3R)-3-Hydroxybutanoyl-[acyl-carrier protein]. (3R)-3-Hydroxybutanoyl-[acyl-carrier protein] + NADP+ <=> Acetoacetyl-[acp] + NADPH + H+ (R04533, EC 1.1.1.100). Catalysed by 3-oxoacyl-[acyl-carrier protein] reductase: CHH26_04560, CHH26_07155, fabG (CHH26_07205), CHH26_14115, CHH26_07355.
3) (3R)-3-Hydroxybutanoyl-[acyl-carrier protein] <=> But-2-enoyl-[acyl-carrier protein]. (3R)-3-Hydroxybutanoyl-[acyl-carrier protein] <=> But-2-enoyl-[acyl-carrier protein] + H2O (R04428, EC 4.2.1.59). Catalysed by 3-hydroxyacyl-[acyl-carrier protein] dehydratase / trans-2-decenoyl-[acyl-carrier protein] isomerase: CHH26_07755; 3-hydroxyacyl-[acyl-carrier-protein] dehydratase: fabZ (CHH26_10625).
4) But-2-enoyl-[acyl-carrier protein] <=> Butyryl-[acp]. Butyryl-[acp] + NAD+ <=> But-2-enoyl-[acyl-carrier protein] + NADH + H+ (R04429, EC 1.3.1.9). Catalysed by enoyl-[acyl-carrier protein] reductase I: CHH26_01350, CHH26_07765; enoyl-[acyl-carrier protein] reductase II: CHH26_02495. Alternatively: Butyryl-[acp] + NADP+ <=> But-2-enoyl-[acyl-carrier protein] + NADPH + H+ (R04430, EC 1.3.1.10). Catalysed by enoyl-[acyl-carrier protein] reductase I: CHH26_01350, CHH26_07765.
5) Butyryl-[acp] + Malonyl-[acyl-carrier protein] => 3-Oxohexanoyl-[acp]. Butyryl-[acp] + Malonyl-[acyl-carrier protein] <=> 3-Oxohexanoyl-[acp] + CO2 + Acyl-carrier protein (R04952, EC 2.3.1.179, 2.3.1.41). Catalysed by 3-oxoacyl-[acyl-carrier-protein] synthase I: CHH26_07760; 3-oxoacyl-[acyl-carrier-protein] synthase II: fabF.
6) 3-Oxohexanoyl-[acp] <=> (3R)-3-Hydroxyhexanoyl-[acyl-carrier protein]. (3R)-3-Hydroxyhexanoyl-[acyl-carrier protein] + NADP+ <=> 3-Oxohexanoyl-[acp] + NADPH + H+ (R04953, EC 1.1.1.100). Catalysed by 3-oxoacyl-[acyl-carrier protein] reductase: CHH26_04560, CHH26_07155, fabG, CHH26_14115, CHH26_07355.
7) (3R)-3-Hydroxyhexanoyl-[acyl-carrier protein] <=> trans-Hex-2-enoyl-[acp]. (3R)-3-Hydroxyhexanoyl-[acyl-carrier protein] <=> trans-Hex-2-enoyl-[acp] + H2O (R04954, EC 4.2.1.59). Catalysed by 3-hydroxyacyl-[acyl-carrier protein] dehydratase / trans-2-decenoyl-[acyl-carrier protein] isomerase: CHH26_07755; 3-hydroxyacyl-[acyl-carrier-protein] dehydratase: fabZ.
8) trans-Hex-2-enoyl-[acp] <=> Hexanoyl-[acp]. Hexanoyl-[acp] + NAD+ <=> trans-Hex-2-enoyl-[acp] + NADH + H+ (R04955, EC 1.3.1.9). Catalysed by enoyl-[acyl-carrier protein] reductase I: CHH26_01350, CHH26_07765; enoyl-[acyl-carrier protein] reductase II: CHH26_02495. Alternatively: Hexanoyl-[acp] + NADP+ <=> trans-Hex-2-enoyl-[acp] + NADPH + H+ (R04956, EC 1.3.1.10). Catalysed by enoyl-[acyl-carrier protein] reductase I: CHH26_01350, CHH26_07765.
9) Hexanoyl-[acp] + Malonyl-[acyl-carrier protein] => 3-Oxooctanoyl-[acp]. Hexanoyl-[acp] + Malonyl-[acyl-carrier protein] <=> 3-Oxooctanoyl-[acp] + CO2 + Acyl-carrier protein (R04957, EC 2.3.1.179, 2.3.1.41). Catalysed by 3-oxoacyl-[acyl-carrier-protein] synthase I: CHH26_07760; 3-oxoacyl-[acyl-carrier-protein] synthase II: fabF.
10) 3-Oxooctanoyl-[acp] <=> (3R)-3-Hydroxyoctanoyl-[acyl-carrier protein]. (3R)-3-Hydroxyoctanoyl-[acyl-carrier protein] + NADP+ <=> 3-Oxooctanoyl-[acp] + NADPH + H+ (R04536, EC 1.1.1.100). Catalysed by 3-oxoacyl-[acyl-carrier protein] reductase: CHH26_04560, CHH26_07155, fabG, CHH26_14115, CHH26_07355.
11) (3R)-3-Hydroxyoctanoyl-[acyl-carrier protein] <=> trans-Oct-2-enoyl-[acp]. (3R)-3-Hydroxyoctanoyl-[acyl-carrier protein] <=> trans-Oct-2-enoyl-[acp] + H2O (R04537, EC 4.2.1.59). Catalysed by 3-hydroxyacyl-[acyl-carrier protein] dehydratase / trans-2-decenoyl-[acyl-carrier protein] isomerase: CHH26_07755; 3-hydroxyacyl-[acyl-carrier-protein] dehydratase: fabZ.
12) trans-Oct-2-enoyl-[acp] <=> Octanoyl-[acp]. Octanoyl-[acp] + NAD+ <=> trans-Oct-2-enoyl-[acp] + NADH + H+ (R04958, EC 1.3.1.9). Catalysed by enoyl-[acyl-carrier protein] reductase I: CHH26_01350, CHH26_07765; enoyl-[acyl-carrier protein] reductase II: CHH26_02495. Alternatively: Octanoyl-[acp] + NADP+ <=> trans-Oct-2-enoyl-[acp] + NADPH + H+ (R04959, EC 1.3.1.10). Catalysed by enoyl-[acyl-carrier protein] reductase I: CHH26_01350, CHH26_07765.
13) Octanoyl-[acp] + Malonyl-[acyl-carrier protein] => 3-Oxodecanoyl-[acp]. Octanoyl-[acp] + Malonyl-[acyl-carrier protein] <=> 3-Oxodecanoyl-[acp] + CO2 + Acyl-carrier protein (R04960, EC 2.3.1.179, 2.3.1.41). Catalysed by 3-oxoacyl-[acyl-carrier-protein] synthase I: CHH26_07760; 3-oxoacyl-[acyl-carrier-protein] synthase II: fabF.
14) 3-Oxodecanoyl-[acp] <=> (3R)-3-Hydroxydecanoyl-[acyl-carrier protein]. (3R)-3-Hydroxydecanoyl-[acyl-carrier protein] + NADP+ <=> 3-Oxodecanoyl-[acp] + NADPH (R04534, EC 1.1.1.100). Catalysed by 3-oxoacyl-[acyl-carrier protein] reductase: CHH26_04560, CHH26_07155, fabG, CHH26_14115, CHH26_07355.
15) (3R)-3-Hydroxydecanoyl-[acyl-carrier protein] <=> trans-Dec-2-enoyl-[acp]. (3R)-3-Hydroxydecanoyl-[acyl-carrier protein] <=> trans-Dec-2-enoyl-[acp] + H2O (R04535, EC 4.2.1.59). Catalysed by 3-hydroxyacyl-[acyl-carrier protein] dehydratase / trans-2-decenoyl-[acyl-carrier protein] isomerase: CHH26_07755; 3-hydroxyacyl-[acyl-carrier-protein] dehydratase: fabZ.
16) trans-Dec-2-enoyl-[acp] <=> Decanoyl-[acp]. Decanoyl-[acp] + NAD+ <=> trans-Dec-2-enoyl-[acp] + NADH + H+ (R04961, EC 1.3.1.9). Catalysed by enoyl-[acyl-carrier protein] reductase I: CHH26_01350, CHH26_07765; enoyl-[acyl-carrier protein] reductase II: CHH26_02495. Alternatively: Decanoyl-[acp] + NADP+ <=> trans-Dec-2-enoyl-[acp] + NADPH + H+ (R04962, EC 1.3.1.10). Catalysed by enoyl-[acyl-carrier protein] reductase I: CHH26_01350, CHH26_07765.
17) Decanoyl-[acp] + Malonyl-[acyl-carrier protein] => 3-Oxododecanoyl-[acp]. Decanoyl-[acp] + Malonyl-[acyl-carrier protein] <=> 3-Oxododecanoyl-[acp] + CO2 + Acyl-carrier protein (R04963, EC 2.3.1.179, 2.3.1.41). Catalysed by 3-oxoacyl-[acyl-carrier-protein] synthase I: CHH26_07760; 3-oxoacyl-[acyl-carrier-protein] synthase II: fabF.
18) 3-Oxododecanoyl-[acp] <=> (3R)-3-Hydroxydodecanoyl-[acyl-carrier protein]. (3R)-3-Hydroxydodecanoyl-[acyl-carrier protein] + NADP+ <=> 3-Oxododecanoyl-[acp] + NADPH + H+ (R04964, EC 1.1.1.100). Catalysed by 3-oxoacyl-[acyl-carrier protein] reductase: CHH26_04560, CHH26_07155, fabG, CHH26_14115, CHH26_07355.
19) (3R)-3-Hydroxydodecanoyl-[acyl-carrier protein] <=> trans-Dodec-2-enoyl-[acp]. (3R)-3-Hydroxydodecanoyl-[acyl-carrier protein] <=> trans-Dodec-2-enoyl-[acp] + H2O (R04965, EC 4.2.1.59). Catalysed by 3-hydroxyacyl-[acyl-carrier protein] dehydratase / trans-2-decenoyl-[acyl-carrier protein] isomerase: CHH26_07755; 3-hydroxyacyl-[acyl-carrier-protein] dehydratase: fabZ.
20) trans-Dodec-2-enoyl-[acp] <=> Dodecanoyl-[acyl-carrier protein]. Dodecanoyl-[acyl-carrier protein] + NAD+ <=> trans-Dodec-2-enoyl-[acp] + NADH + H+ (R04724, EC 1.3.1.9). Catalysed by enoyl-[acyl-carrier protein] reductase I: CHH26_01350, CHH26_07765; enoyl-[acyl-carrier protein] reductase II: CHH26_02495. Alternatively: Dodecanoyl-[acyl-carrier protein] + NADP+ <=> trans-Dodec-2-enoyl-[acp] + NADPH + H+ (R04725, EC 1.3.1.10). Catalysed by enoyl-[acyl-carrier protein] reductase I: CHH26_01350, CHH26_07765.
21) Dodecanoyl-[acyl-carrier protein] + Malonyl-[acyl-carrier protein] => 3-Oxotetradecanoyl-[acp]. Dodecanoyl-[acyl-carrier protein] + Malonyl-[acyl-carrier protein] <=> 3-Oxotetradecanoyl-[acp] + CO2 + Acyl-carrier protein (R04726, EC 2.3.1.179, 2.3.1.41). Catalysed by 3-oxoacyl-[acyl-carrier-protein] synthase I: CHH26_07760; 3-oxoacyl-[acyl-carrier-protein] synthase II: fabF.
22) 3-Oxotetradecanoyl-[acp] <=> (3R)-3-Hydroxytetradecanoyl-[acyl-carrier protein]. (3R)-3-Hydroxytetradecanoyl-[acyl-carrier protein] + NADP+ <=> 3-Oxotetradecanoyl-[acp] + NADPH + H+ (R04566, EC 1.1.1.100). Catalysed by 3-oxoacyl-[acyl-carrier protein] reductase: CHH26_04560, CHH26_07155, fabG, CHH26_14115, CHH26_07355.
23) (3R)-3-Hydroxytetradecanoyl-[acyl-carrier protein] <=> trans-Tetradec-2-enoyl-[acp]. (3R)-3-Hydroxytetradecanoyl-[acyl-carrier protein] <=> trans-Tetradec-2-enoyl-[acp] + H2O (R04568, EC 4.2.1.59). Catalysed by 3-hydroxyacyl-[acyl-carrier protein] dehydratase / trans-2-decenoyl-[acyl-carrier protein] isomerase: CHH26_07755; 3-hydroxyacyl-[acyl-carrier-protein] dehydratase: fabZ.
24) trans-Tetradec-2-enoyl-[acp] <=> Tetradecanoyl-[acp]. Tetradecanoyl-[acp] + NAD+ <=> trans-Tetradec-2-enoyl-[acp] + NADH + H+ (R04966, EC 1.3.1.9). Catalysed by enoyl-[acyl-carrier protein] reductase I: CHH26_01350, CHH26_07765; enoyl-[acyl-carrier protein] reductase II: CHH26_02495. Alternatively: Tetradecanoyl-[acp] + NADP+ <=> trans-Tetradec-2-enoyl-[acp] + NADPH + H+ (R04967, EC 1.3.1.10). Catalysed by enoyl-[acyl-carrier protein] reductase I: CHH26_01350, CHH26_07765.
25) Tetradecanoyl-[acp] + Malonyl-[acyl-carrier protein] => 3-Oxohexadecanoyl-[acp]. Tetradecanoyl-[acp] + Malonyl-[acyl-carrier protein] <=> 3-Oxohexadecanoyl-[acp] + CO2 + Acyl-carrier protein (R04968, EC 2.3.1.179, 2.3.1.41). Catalysed by 3-oxoacyl-[acyl-carrier-protein] synthase I: CHH26_07760; 3-oxoacyl-[acyl-carrier-protein] synthase II: fabF.
26) 3-Oxohexadecanoyl-[acp] <=> (3R)-3-Hydroxypalmitoyl-[acyl-carrier protein]. (3R)-3-Hydroxypalmitoyl-[acyl-carrier protein] + NADP+ <=> 3-Oxohexadecanoyl-[acp] + NADPH + H+ (R04543, EC 1.1.1.100). Catalysed by 3-oxoacyl-[acyl-carrier protein] reductase: CHH26_04560, CHH26_07155, fabG, CHH26_14115, CHH26_07355.
27) (3R)-3-Hydroxypalmitoyl-[acyl-carrier protein] <=> trans-Hexadec-2-enoyl-[acp]. (3R)-3-Hydroxypalmitoyl-[acyl-carrier protein] <=> trans-Hexadec-2-enoyl-[acp] + H2O (R04544, EC 4.2.1.59). Catalysed by 3-hydroxyacyl-[acyl-carrier protein] dehydratase / trans-2-decenoyl-[acyl-carrier protein] isomerase: CHH26_07755; 3-hydroxyacyl-[acyl-carrier-protein] dehydratase: fabZ.
28) trans-Hexadec-2-enoyl-[acp] <=> Hexadecanoyl-[acp]. Hexadecanoyl-[acp] + NAD+ <=> trans-Hexadec-2-enoyl-[acp] + NADH + H+ (R04969, EC 1.3.1.9). Catalysed by enoyl-[acyl-carrier protein] reductase I: CHH26_01350, CHH26_07765; enoyl-[acyl-carrier protein] reductase II: CHH26_02495. Alternatively: Hexadecanoyl-[acp] + NADP+ <=> trans-Hexadec-2-enoyl-[acp] + NADPH + H+ (R04970, EC 1.3.1.10). Catalysed by enoyl-[acyl-carrier protein] reductase I: CHH26_01350, CHH26_07765.

[Reaction sequence 2 (genes listed for only part of it)]
1) Acetyl-CoA <=> Malonyl-CoA. ATP + Acetyl-CoA + HCO3- <=> ADP + Orthophosphate + Malonyl-CoA (R00742, EC 6.4.1.2). Catalysed by acetyl-CoA carboxylase, biotin carboxylase subunit: accC (CHH26_10900); acetyl-CoA carboxylase carboxyl transferase subunit alpha: CHH26_09650; acetyl-CoA carboxylase carboxyl transferase subunit beta: CHH26_06930; acetyl-CoA carboxylase biotin carboxyl carrier protein: accB (CHH26_10895).
2) Malonyl-CoA => Malonyl-[acyl-carrier protein]. Malonyl-CoA + Acyl-carrier protein <=> CoA + Malonyl-[acyl-carrier protein] (R01626, EC 2.3.1.39). Catalysed by [acyl-carrier-protein] S-malonyltransferase: fabD (CHH26_07200).
3) From the substrate of step 1: Acetyl-CoA => Acetyl-[acyl-carrier protein]. Reaction R01624. No gene is listed for this step.
4) Acetyl-[acyl-carrier protein] + Malonyl-[acyl-carrier protein] => Acetoacetyl-[acp]. Reaction R04355 (CHH26_07760, fabF), as in step 1 of reaction sequence 1.
  Alternative to steps 3-4: Acetyl-CoA + Malonyl-[acyl-carrier protein] => Acetoacetyl-[acp]. Acetyl-CoA + Malonyl-[acyl-carrier protein] <=> Acetoacetyl-[acp] + CoA + CO2 (R10707, EC 2.3.1.180). Catalysed by 3-oxoacyl-[acyl-carrier-protein] synthase III: CHH26_05720.

[Further reactions]
  Hexadecanoic acid => Palmitoyl-CoA. ATP + Hexadecanoic acid + CoA <=> AMP + Palmitoyl-CoA + Diphosphate (R01280, EC 6.2.1.3). Catalysed by long-chain-fatty-acid---CoA ligase: CHH26_00895, CHH26_01285.
  Acyl-[acyl-carrier protein] + Malonyl-[acyl-carrier protein] => 3-Oxoacyl-[acyl-carrier protein]. Acyl-[acyl-carrier protein] + Malonyl-[acyl-carrier protein] <=> 3-Oxoacyl-[acyl-carrier protein] + CO2 + Acyl-carrier protein (R02768, EC 2.3.1.179, 2.3.1.41). Catalysed by 3-oxoacyl-[acyl-carrier-protein] synthase I: CHH26_07760; 3-oxoacyl-[acyl-carrier-protein] synthase II: fabF.
  3-Oxoacyl-[acyl-carrier protein] <=> (3R)-3-Hydroxyacyl-[acyl-carrier protein]. (3R)-3-Hydroxyacyl-[acyl-carrier protein] + NADP+ <=> 3-Oxoacyl-[acyl-carrier protein] + NADPH + H+ (R02767, EC 1.1.1.100). Catalysed by 3-oxoacyl-[acyl-carrier protein] reductase: CHH26_04560, CHH26_07155, fabG, CHH26_14115, CHH26_07355.
  (3R)-3-Hydroxyacyl-[acyl-carrier protein] <=> trans-2,3-Dehydroacyl-[acyl-carrier protein]. (3R)-3-Hydroxyacyl-[acyl-carrier protein] <=> trans-2,3-Dehydroacyl-[acyl-carrier protein] + H2O (R10208, EC 4.2.1.59). Catalysed by 3-hydroxyacyl-[acyl-carrier protein] dehydratase / trans-2-decenoyl-[acyl-carrier protein] isomerase: CHH26_07755; 3-hydroxyacyl-[acyl-carrier-protein] dehydratase: fabZ.
  trans-2,3-Dehydroacyl-[acyl-carrier protein] <=> Acyl-[acyl-carrier protein]. Acyl-[acyl-carrier protein] + NAD+ <=> trans-2,3-Dehydroacyl-[acyl-carrier protein] + NADH + H+ (R01403, EC 1.3.1.9). Catalysed by enoyl-[acyl-carrier protein] reductase I: CHH26_01350, CHH26_07765; enoyl-[acyl-carrier protein] reductase II: CHH26_02495.
  trans-2,3-Dehydroacyl-[acyl-carrier protein] <=> Acyl-[acyl-carrier protein]. Acyl-[acyl-carrier protein] + NADP+ <=> trans-2,3-Dehydroacyl-[acyl-carrier protein] + NADPH + H+ (R01404, EC 1.3.1.10). Catalysed by enoyl-[acyl-carrier protein] reductase I: CHH26_01350, CHH26_07765.
  Hexadecanoyl-[acp] + Malonyl-[acyl-carrier protein] => 3-Oxostearoyl-[acp]. Hexadecanoyl-[acp] + Malonyl-[acyl-carrier protein] <=> 3-Oxostearoyl-[acp] + Acyl-carrier protein + CO2 (R07762, EC 2.3.1.179, 2.3.1.41). Catalysed by 3-oxoacyl-[acyl-carrier-protein] synthase I: CHH26_07760; 3-oxoacyl-[acyl-carrier-protein] synthase II: fabF.
  3-Oxostearoyl-[acp] <=> (3R)-3-Hydroxyoctadecanoyl-[acyl-carrier protein]. 3-Oxostearoyl-[acp] + NADPH + H+ <=> (3R)-3-Hydroxyoctadecanoyl-[acyl-carrier protein] + NADP+ (R07763, EC 1.1.1.100). Catalysed by 3-oxoacyl-[acyl-carrier protein] reductase: CHH26_04560, CHH26_07155, fabG, CHH26_14115, CHH26_07355.
  (3R)-3-Hydroxyoctadecanoyl-[acyl-carrier protein] <=> (2E)-Octadecenoyl-[acp]. (3R)-3-Hydroxyoctadecanoyl-[acyl-carrier protein] <=> (2E)-Octadecenoyl-[acp] + H2O (R07764, EC 2.3.1.-, 4.2.1.-). Catalysed by 3-hydroxyacyl-[acyl-carrier-protein] dehydratase: fabZ.
  (2E)-Octadecenoyl-[acp] <=> Octadecanoyl-[acyl-carrier protein]. (2E)-Octadecenoyl-[acp] + NADH + H+ <=> Octadecanoyl-[acyl-carrier protein] + NAD+ (R07765, EC 1.3.1.9). Catalysed by enoyl-[acyl-carrier protein] reductase I: CHH26_01350, CHH26_07765; enoyl-[acyl-carrier protein] reductase II: CHH26_02495.
  trans-Dec-2-enoyl-[acp] <=> cis-Dec-3-enoyl-[acp] (R07639, EC 5.3.3.14). Catalysed by 3-hydroxyacyl-[acyl-carrier protein] dehydratase / trans-2-decenoyl-[acyl-carrier protein] isomerase: CHH26_07755.
  Long-chain fatty acid => Long-chain acyl-CoA. ATP + Long-chain fatty acid + CoA <=> AMP + Diphosphate + Long-chain acyl-CoA (R00390, EC 6.2.1.3). Catalysed by long-chain-fatty-acid---CoA ligase: CHH26_00895, CHH26_01285.

[Other genes on the map]
  CHH26_01870: phosphopantetheine-binding protein [K02078]
  CHH26_10480: acyl carrier protein [K02078]
  CHH26_07610: acyl carrier protein [K02078]

The pathway described above: Fatty acid biosynthesis - Qipengyuania flava
KEGG pathway efv00061
Class: Metabolism > Lipid metabolism

[Modules complete in this genome]
  beta-Oxidation, acyl-CoA synthesis (M00086)
  Fatty acid biosynthesis, initiation (M00082)
  Fatty acid biosynthesis, elongation (M00083)
